Organism: Actinidia chinensis
Source: MapMan bin assignment (PLAZA 5.0)

Genes assigned to this bin (20):
Actinidia24980, Actinidia10318, Actinidia26293, Actinidia05568, Actinidia13597, Actinidia26294, Actinidia26315, Actinidia40173, Actinidia23484, Actinidia23996, Actinidia14519, Actinidia26990, Actinidia02043, Actinidia40175, Actinidia01046, Actinidia23486, Actinidia26354, Actinidia26316, Actinidia20410, Actinidia13600

MapMan bin: Solute transport > carrier-mediated transport > MFS superfamily > SP family > monosaccharide transporter (STP)
Identifier: 24.2.2.1.6
Parent bin: Solute transport > carrier-mediated transport > MFS superfamily > SP family
